Methylglyoxal degradation in Bradyrhizobium shewense

Class: Secondary metabolite metabolism. Proteins placed by automatic annotation (unreviewed entries).

Sub-pathway: (R)-lactate from methylglyoxal
Step 2 of 2: hydroxyacylglutathione hydrolase (EC 3.1.2.6). Genes: gloB (GA0061098_102919, A0A1C3XRJ4)
  an S-(2-hydroxyacyl)glutathione + H2O = a 2-hydroxy carboxylate + glutathione + H(+) [RHEA:21864]
